Pantothenate/CoA biosynthesis in Loigolactobacillus backii TMW 1.1989

Genome GCF_001663675.1 (Bacilli); 5 of 13 orthologous groups present.

- PanE, Ketopantoate reductase (COG1893; EC 1.1.1.169): AYR53_RS02255 (WP_068281254.1, 332 aa)
- CoaA, Pantothenate kinase (COG1072; EC 2.7.1.33): AYR53_RS05840 (WP_068226256.1, 307 aa)
- CoaBC, Phosphopantothenoylcysteine synthetase (COG0452; EC 4.1.1.36;EC 6.3.2.5): AYR53_RS09930 (WP_068280417.1, 400 aa)
- CoaD, Phosphopantetheine adenylyltransferase (COG0669; EC 2.7.7.3): AYR53_RS10255 (WP_068224763.1, 165 aa)
- CoaE, Dephospho-CoA kinase (COG0237; EC 2.7.1.24): AYR53_RS08085 (WP_068223637.1, 199 aa)
Not found in this genome: PanB (COG0413), PanD (COG0853), GadA (COG0076), PanC (COG0414), aPPS (COG1701), PanK (COG5146), PoK (COG1829), CAB4 (COG1019)
